L-kynurenine degradation in Tenacibaculum jejuense

Class: Amino-acid degradation. Proteins placed by automatic annotation (unreviewed entries).

Sub-pathway: L-alanine and anthranilate from L-kynurenine
Step 1 of 1: kynureninase (EC 3.7.1.3). Genes: kynU (TJEJU_1403, A0A238U7J5)
  L-kynurenine + H2O = anthranilate + L-alanine + H(+) [RHEA:16813]
  3-hydroxy-L-kynurenine + H2O = 3-hydroxyanthranilate + L-alanine + H(+) [RHEA:25143]
